Organism: Selaginella moellendorffii. PlantSEED functional roles with their genes and reactions; genes were assigned by protein similarity to curated Arabidopsis enzymes.

Alpha-galactosidase (EC 3.2.1.22)
  genes: 76752, 163627, 423300, 83268, 86208, 78329, 78029, 85032, 78263
  H2O + Melibiose <=> beta-D-Glucose + alpha-D-Galactose

PlantSEED subsystem: Melibiose degradation.
Class: Carbohydrates
MetaCyc pathways covered: melibiose degradation